# Homologous recombination - Leucobacter rhizosphaerae
KEGG pathway lrp03440
Organism: Leucobacter rhizosphaerae (Prokaryotes > Bacteria > Actinomycetota > Leucobacter)
The steps and any description are KEGG's general ones. This genome's genes are matched to them by orthology.
Class: Genetic Information Processing > Replication and repair

Genes:
* ssb (MUN76_03715): single-stranded DNA-binding protein [K03111]
* ssb (MUN76_09785): single-stranded DNA-binding protein [K03111]
* ssb (MUN76_15235): single-stranded DNA-binding protein [K03111]
* recF (MUN76_09875): DNA replication/repair protein RecF [K03629]
* recO (MUN76_02800): DNA repair protein RecO [K03584]
* recR (MUN76_07005): recombination mediator RecR [K06187]
* recA (MUN76_00565): recombinase RecA [K03553]
* polA (MUN76_03490): DNA polymerase I [K02335; EC 2.7.7.7]
* ruvA (MUN76_02080): Holliday junction branch migration protein RuvA [K03550]
* ruvB (MUN76_02085): Holliday junction branch migration DNA helicase RuvB [K03551; EC 5.6.2.4]
* ruvC (MUN76_02785): crossover junction endodeoxyribonuclease RuvC [K01159; EC 3.1.21.10]
* MUN76_01770: ATP-dependent DNA helicase RecG [K03655; EC 5.6.2.4]
* dnaE (MUN76_03730): DNA polymerase III subunit alpha [K02337; EC 2.7.7.7]
* dnaN (MUN76_09870): DNA polymerase III subunit beta [K02338; EC 2.7.7.7]
* holA (MUN76_01990): DNA polymerase III subunit delta [K02340; EC 2.7.7.7]
* MUN76_08495: DNA polymerase III subunit delta' [K02341; EC 2.7.7.7]
* MUN76_03090: 3'-5' exonuclease [K02342; EC 2.7.7.7]
* MUN76_14045: DNA polymerase III subunit epsilon [K02342; EC 2.7.7.7]
* MUN76_03670: hypothetical protein [K04066; EC 5.6.2.4]
